Organism: Gossypium hirsutum
Source: MapMan bin assignment (PLAZA 5.0)

Genes assigned to this bin (4):
Gohir.D09G007900 Gohir.A05G381100 Gohir.A09G008500 Gohir.D04G034300

MapMan bin: Protein biosynthesis > translation initiation > Pre-Initiation Complex (PIC) module > eIF3 mRNA-to-PIC binding complex > component eIF3m
Identifier: 17.4.1.3.13
Parent bin: Protein biosynthesis > translation initiation > Pre-Initiation Complex (PIC) module > eIF3 mRNA-to-PIC binding complex
